Clusters of the STRING functional association network
Organism: Pseudomonas jinjuensis
Each line gives the genes, then the name.

SDN10473.1 (N-acetylglutamate synthase, GNAT family); SDN13889.1 (Hypothetical protein); SDN19182.1 (Threonine/homoserine/homoserine lactone efflux protein); SDN33793.1 (Threonine/homoserine/homoserine lactone efflux protein); SDN45966.1 (Homoserine/homoserine lactone efflux protein); crcB (CrcB protein); SDN64711.1 (PII-like signaling protein); SDN64740.1 (Uncharacterized conserved protein); SDN83657.1 (B3/B4 domain-containing protein (DNA/RNA-binding domain of Phe-tRNA-sy); SDN92569.1 (Conserved hypothetical integral membrane protein); SDN94623.1 (Resistance to homoserine/threonine (RhtB) family protein); SDO07840.1 (Leucine efflux protein); greA (Transcription elongation factor GreA); SDO07933.1 (Hypothetical protein); SDO16194.1 (Resistance to homoserine/threonine (RhtB) family protein); rsmC (16S rRNA (guanine1207-N2)-methyltransferase); SDO16289.1 (Lysine-specific permease); SDO16315.1 (Putative Ca2+/H+ antiporter, TMEM165/GDT1 family); SDO60970.1 (Negative transcriptional regulator, PaiB family); SDP03703.1 (Benzoate membrane transport protein); SDP03738.1 (Threonine/homoserine/homoserine lactone efflux protein); SDP10647.1 (L-lysine exporter family protein LysE/ArgO); argP (LysR family transcriptional regulator, chromosome initiation inhibitor); SDP24815.1 (Threonine/homoserine/homoserine lactone efflux protein) -> Mixed, incl. LysE type translocator, and B3/4 domain
SDN10473.1 (N-acetylglutamate synthase, GNAT family); SDN13889.1 (Hypothetical protein); SDN19182.1 (Threonine/homoserine/homoserine lactone efflux protein); SDN33793.1 (Threonine/homoserine/homoserine lactone efflux protein); SDN45966.1 (Homoserine/homoserine lactone efflux protein); SDN83657.1 (B3/B4 domain-containing protein (DNA/RNA-binding domain of Phe-tRNA-sy); SDN92569.1 (Conserved hypothetical integral membrane protein); SDN94623.1 (Resistance to homoserine/threonine (RhtB) family protein); SDO07840.1 (Leucine efflux protein); greA (Transcription elongation factor GreA); SDO07933.1 (Hypothetical protein); SDO16194.1 (Resistance to homoserine/threonine (RhtB) family protein); SDO60970.1 (Negative transcriptional regulator, PaiB family); SDP03703.1 (Benzoate membrane transport protein); SDP03738.1 (Threonine/homoserine/homoserine lactone efflux protein); SDP10647.1 (L-lysine exporter family protein LysE/ArgO); argP (LysR family transcriptional regulator, chromosome initiation inhibitor); SDP24815.1 (Threonine/homoserine/homoserine lactone efflux protein) -> Mixed, incl. LysE type translocator, and B3/4 domain
SDN10473.1 (N-acetylglutamate synthase, GNAT family); SDN13889.1 (Hypothetical protein); SDN19182.1 (Threonine/homoserine/homoserine lactone efflux protein); SDN33793.1 (Threonine/homoserine/homoserine lactone efflux protein); SDN45966.1 (Homoserine/homoserine lactone efflux protein); SDN92569.1 (Conserved hypothetical integral membrane protein); SDN94623.1 (Resistance to homoserine/threonine (RhtB) family protein); SDO16194.1 (Resistance to homoserine/threonine (RhtB) family protein); SDP03703.1 (Benzoate membrane transport protein); SDP03738.1 (Threonine/homoserine/homoserine lactone efflux protein); SDP24815.1 (Threonine/homoserine/homoserine lactone efflux protein) -> LysE type translocator, and Benzoate transport
SDN19182.1 (Threonine/homoserine/homoserine lactone efflux protein); SDN33793.1 (Threonine/homoserine/homoserine lactone efflux protein); SDN45966.1 (Homoserine/homoserine lactone efflux protein); SDO16194.1 (Resistance to homoserine/threonine (RhtB) family protein); SDP24815.1 (Threonine/homoserine/homoserine lactone efflux protein) -> LysE type translocator
SDN19912.1 (Electron transport complex protein RnfD); rnfC (Electron transport complex protein RnfC); SDN19968.1 (Thiamine biosynthesis lipoprotein); SDN81005.1 (Hypothetical protein); SDN81034.1 (Hypothetical protein); SDN81060.1 (AAA domain-containing protein); SDN81100.1 (Hypothetical protein); SDN90514.1 (Tetratricopeptide repeat-containing protein); SDN90546.1 (Hypothetical protein); SDN90579.1 (Formate/nitrite transporter FocA, FNT family); SDO04784.1 (Cytochrome d ubiquinol oxidase subunit I); SDO04807.1 (Cytochrome bd-I ubiquinol oxidase subunit 2 apoprotein); SDO04843.1 (Protein of unknown function); SDO06725.1 (Cytochrome d ubiquinol oxidase subunit I); SDO06754.1 (Cytochrome d ubiquinol oxidase subunit II); SDO07536.1 (Ribosome association toxin PasT (RatA) of the RatAB toxin-antitoxin mo); SDO07562.1 (Hypothetical protein); SDO74741.1 (Hypothetical protein); rnfE (Electron transport complex protein RnfE); rnfG (Electron transport complex protein RnfG); rnfD (Electron transport complex protein RnfD); rnfC-2 (Electron transport complex protein RnfC); rnfB (Electron transport complex protein RnfB); rnfA (Electron transport complex protein RnfA); SDO75041.1 (Toxin CcdB); SDO75079.1 (Antitoxin CcdA); SDP04057.1 (Thiamine biosynthesis lipoprotein) -> Mixed, incl. Electron transport, and ApbE family
SDN19912.1 (Electron transport complex protein RnfD); rnfC (Electron transport complex protein RnfC); SDN19968.1 (Thiamine biosynthesis lipoprotein); SDO74741.1 (Hypothetical protein); rnfE (Electron transport complex protein RnfE); rnfG (Electron transport complex protein RnfG); rnfD (Electron transport complex protein RnfD); rnfC-2 (Electron transport complex protein RnfC); rnfB (Electron transport complex protein RnfB); rnfA (Electron transport complex protein RnfA); SDO75041.1 (Toxin CcdB); SDO75079.1 (Antitoxin CcdA); SDP04057.1 (Thiamine biosynthesis lipoprotein) -> Electron transport, and ApbE family
rnfE (Electron transport complex protein RnfE); rnfG (Electron transport complex protein RnfG); rnfD (Electron transport complex protein RnfD); rnfC-2 (Electron transport complex protein RnfC); rnfB (Electron transport complex protein RnfB); rnfA (Electron transport complex protein RnfA) -> Mixed, incl. NqrDE/RnfAE, and FMN-binding
SDN81005.1 (Hypothetical protein); SDN81034.1 (Hypothetical protein); SDN81060.1 (AAA domain-containing protein); SDN81100.1 (Hypothetical protein); SDN90514.1 (Tetratricopeptide repeat-containing protein); SDN90546.1 (Hypothetical protein); SDN90579.1 (Formate/nitrite transporter FocA, FNT family); SDO04784.1 (Cytochrome d ubiquinol oxidase subunit I); SDO04807.1 (Cytochrome bd-I ubiquinol oxidase subunit 2 apoprotein); SDO04843.1 (Protein of unknown function); SDO06725.1 (Cytochrome d ubiquinol oxidase subunit I); SDO06754.1 (Cytochrome d ubiquinol oxidase subunit II) -> Mixed, incl. Oxidoreductase activity, acting on diphenols and related substances as donors, oxygen as acceptor, and AAA domain
SDO04784.1 (Cytochrome d ubiquinol oxidase subunit I); SDO04807.1 (Cytochrome bd-I ubiquinol oxidase subunit 2 apoprotein); SDO04843.1 (Protein of unknown function); SDO06725.1 (Cytochrome d ubiquinol oxidase subunit I); SDO06754.1 (Cytochrome d ubiquinol oxidase subunit II) -> Oxidoreductase activity, acting on diphenols and related substances as donors, oxygen as acceptor
SDN10863.1 (Protein of unknown function); SDN11443.1 (Hypothetical protein); SDN31849.1 (Uncharacterized protein); SDN31878.1 (Hypothetical protein); SDN37523.1 (Outer membrane protein OmpA); SDN43060.1 (Hypothetical protein); SDN43091.1 (Hypothetical protein); SDN43117.1 (Protein of unknown function); SDN48043.1 (Protein of unknown function); SDN48079.1 (Protein of unknown function); SDN43033.1 (Uncharacterized protein); SDN69175.1 (Protein of unknown function); SDN69227.1 (Protein of unknown function); SDN71515.1 (Protein of unknown function); SDN71550.1 (Protein of unknown function); SDN79304.1 (Protein of unknown function); SDN79341.1 (Uncharacterized protein); SDN79379.1 (Hypothetical protein); SDN81957.1 (Protein of unknown function); SDN81981.1 (Protein of unknown function); SDN82017.1 (Uncharacterized protein); SDN82045.1 (Hypothetical protein); SDN82587.1 (Protein of unknown function); SDN82837.1 (Protein of unknown function); SDN78252.1 (Protein of unknown function); SDN78283.1 (Protein of unknown function); SDN79282.1 (Protein of unknown function); SDN88767.1 (Protein of unknown function); SDN88796.1 (Protein of unknown function); SDO05812.1 (Protein of unknown function); SDO16041.1 (Protein of unknown function); SDO16062.1 (Protein of unknown function); SDO40870.1 (Protein of unknown function); SDO45360.1 (Protein of unknown function); SDO45394.1 (Protein of unknown function); SDO40909.1 (Protein of unknown function); SDO69556.1 (Protein of unknown function); SDO69590.1 (Protein of unknown function); SDO69633.1 (Uncharacterized protein); SDO69665.1 (Hypothetical protein); SDO66769.1 (Protein of unknown function); SDO91490.1 (Protein of unknown function); SDO91529.1 (Protein of unknown function); SDP02099.1 (Uncharacterized protein); SDP02113.1 (Hypothetical protein); SDP02167.1 (Protein of unknown function); SDP02541.1 (Protein of unknown function); SDP01582.1 (Protein of unknown function); SDP02790.1 (Uncharacterized protein); SDP02812.1 (Hypothetical protein); SDP02841.1 (DNA-binding transcriptional regulator, CsgD family); SDP11450.1 (Hypothetical protein); SDP24304.1 (Protein of unknown function) -> Protein of unknown function DUF1329, and Protein of unknown function DUF1302
SDN10863.1 (Protein of unknown function); SDN31849.1 (Uncharacterized protein); SDN31878.1 (Hypothetical protein); SDN48043.1 (Protein of unknown function); SDN48079.1 (Protein of unknown function); SDN69175.1 (Protein of unknown function); SDN69227.1 (Protein of unknown function); SDN71515.1 (Protein of unknown function); SDN71550.1 (Protein of unknown function); SDN79304.1 (Protein of unknown function); SDN79341.1 (Uncharacterized protein); SDN79379.1 (Hypothetical protein); SDN81957.1 (Protein of unknown function); SDN81981.1 (Protein of unknown function); SDN82017.1 (Uncharacterized protein); SDN82045.1 (Hypothetical protein); SDN82587.1 (Protein of unknown function); SDN82837.1 (Protein of unknown function); SDN78252.1 (Protein of unknown function); SDN78283.1 (Protein of unknown function); SDN79282.1 (Protein of unknown function); SDN88767.1 (Protein of unknown function); SDN88796.1 (Protein of unknown function); SDO05812.1 (Protein of unknown function); SDO16041.1 (Protein of unknown function); SDO16062.1 (Protein of unknown function); SDO40870.1 (Protein of unknown function); SDO45360.1 (Protein of unknown function); SDO45394.1 (Protein of unknown function); SDO40909.1 (Protein of unknown function); SDO69556.1 (Protein of unknown function); SDO69590.1 (Protein of unknown function); SDO69633.1 (Uncharacterized protein); SDO69665.1 (Hypothetical protein); SDO66769.1 (Protein of unknown function); SDO91490.1 (Protein of unknown function); SDO91529.1 (Protein of unknown function); SDP02099.1 (Uncharacterized protein); SDP02113.1 (Hypothetical protein); SDP02167.1 (Protein of unknown function); SDP02541.1 (Protein of unknown function); SDP01582.1 (Protein of unknown function); SDP02790.1 (Uncharacterized protein); SDP02812.1 (Hypothetical protein); SDP02841.1 (DNA-binding transcriptional regulator, CsgD family); SDP24304.1 (Protein of unknown function) -> Protein of unknown function DUF1329, and Protein of unknown function (DUF1302)
SDN31849.1 (Uncharacterized protein); SDN31878.1 (Hypothetical protein); SDN48043.1 (Protein of unknown function); SDN48079.1 (Protein of unknown function); SDN69175.1 (Protein of unknown function); SDN69227.1 (Protein of unknown function); SDN79304.1 (Protein of unknown function); SDN79341.1 (Uncharacterized protein); SDN79379.1 (Hypothetical protein); SDN81957.1 (Protein of unknown function); SDN81981.1 (Protein of unknown function); SDN82017.1 (Uncharacterized protein); SDN82045.1 (Hypothetical protein); SDN82587.1 (Protein of unknown function); SDN82837.1 (Protein of unknown function); SDN78252.1 (Protein of unknown function); SDN78283.1 (Protein of unknown function); SDN79282.1 (Protein of unknown function); SDN88767.1 (Protein of unknown function); SDN88796.1 (Protein of unknown function); SDO05812.1 (Protein of unknown function); SDO16041.1 (Protein of unknown function); SDO16062.1 (Protein of unknown function); SDO40870.1 (Protein of unknown function); SDO45360.1 (Protein of unknown function); SDO45394.1 (Protein of unknown function); SDO40909.1 (Protein of unknown function); SDO69556.1 (Protein of unknown function); SDO69590.1 (Protein of unknown function); SDO69633.1 (Uncharacterized protein); SDO69665.1 (Hypothetical protein); SDO91490.1 (Protein of unknown function); SDO91529.1 (Protein of unknown function); SDP02099.1 (Uncharacterized protein); SDP02113.1 (Hypothetical protein); SDP02167.1 (Protein of unknown function); SDP02541.1 (Protein of unknown function); SDP01582.1 (Protein of unknown function); SDP24304.1 (Protein of unknown function) -> Protein of unknown function (DUF1302), and Protein of unknown function DUF1329
SDN31849.1 (Uncharacterized protein); SDN31878.1 (Hypothetical protein); SDN79304.1 (Protein of unknown function); SDN79341.1 (Uncharacterized protein); SDN79379.1 (Hypothetical protein); SDN81957.1 (Protein of unknown function); SDN81981.1 (Protein of unknown function); SDN82017.1 (Uncharacterized protein); SDN82045.1 (Hypothetical protein); SDN82587.1 (Protein of unknown function); SDN82837.1 (Protein of unknown function); SDN78252.1 (Protein of unknown function); SDN78283.1 (Protein of unknown function); SDN79282.1 (Protein of unknown function); SDO05812.1 (Protein of unknown function); SDO16041.1 (Protein of unknown function); SDO16062.1 (Protein of unknown function); SDO40870.1 (Protein of unknown function); SDO45360.1 (Protein of unknown function); SDO45394.1 (Protein of unknown function); SDO40909.1 (Protein of unknown function); SDO69556.1 (Protein of unknown function); SDO69590.1 (Protein of unknown function); SDO69633.1 (Uncharacterized protein); SDO69665.1 (Hypothetical protein); SDO91490.1 (Protein of unknown function); SDO91529.1 (Protein of unknown function); SDP02099.1 (Uncharacterized protein); SDP02113.1 (Hypothetical protein); SDP02167.1 (Protein of unknown function); SDP02541.1 (Protein of unknown function); SDP01582.1 (Protein of unknown function); SDP24304.1 (Protein of unknown function) -> Protein of unknown function DUF1329, and Protein of unknown function (DUF1302)
SDN31849.1 (Uncharacterized protein); SDN31878.1 (Hypothetical protein); SDN79304.1 (Protein of unknown function); SDN79341.1 (Uncharacterized protein); SDN79379.1 (Hypothetical protein); SDN81957.1 (Protein of unknown function); SDN81981.1 (Protein of unknown function); SDN82017.1 (Uncharacterized protein); SDN82045.1 (Hypothetical protein); SDN82587.1 (Protein of unknown function); SDN82837.1 (Protein of unknown function); SDN78252.1 (Protein of unknown function); SDN78283.1 (Protein of unknown function); SDN79282.1 (Protein of unknown function); SDO05812.1 (Protein of unknown function); SDO16041.1 (Protein of unknown function); SDO16062.1 (Protein of unknown function); SDO69556.1 (Protein of unknown function); SDO69590.1 (Protein of unknown function); SDO69633.1 (Uncharacterized protein); SDO69665.1 (Hypothetical protein); SDP02099.1 (Uncharacterized protein); SDP02113.1 (Hypothetical protein); SDP02167.1 (Protein of unknown function); SDP02541.1 (Protein of unknown function); SDP01582.1 (Protein of unknown function); SDP24304.1 (Protein of unknown function) -> Protein of unknown function DUF1329, and Protein of unknown function (DUF1302)
SDN31849.1 (Uncharacterized protein); SDN31878.1 (Hypothetical protein); SDN79304.1 (Protein of unknown function); SDN79341.1 (Uncharacterized protein); SDN79379.1 (Hypothetical protein); SDN81957.1 (Protein of unknown function); SDN81981.1 (Protein of unknown function); SDN82017.1 (Uncharacterized protein); SDN82045.1 (Hypothetical protein); SDN82587.1 (Protein of unknown function); SDN82837.1 (Protein of unknown function); SDN78252.1 (Protein of unknown function); SDN78283.1 (Protein of unknown function); SDN79282.1 (Protein of unknown function); SDO05812.1 (Protein of unknown function); SDO16041.1 (Protein of unknown function); SDO16062.1 (Protein of unknown function); SDP02099.1 (Uncharacterized protein); SDP02113.1 (Hypothetical protein); SDP02167.1 (Protein of unknown function); SDP02541.1 (Protein of unknown function) -> Protein of unknown function DUF1329, and Protein of unknown function (DUF1302)
SDN79304.1 (Protein of unknown function); SDN79341.1 (Uncharacterized protein); SDN79379.1 (Hypothetical protein); SDN81957.1 (Protein of unknown function); SDN81981.1 (Protein of unknown function); SDN82017.1 (Uncharacterized protein); SDN82045.1 (Hypothetical protein); SDN82587.1 (Protein of unknown function); SDN78252.1 (Protein of unknown function); SDN78283.1 (Protein of unknown function); SDN79282.1 (Protein of unknown function); SDO05812.1 (Protein of unknown function); SDP02099.1 (Uncharacterized protein); SDP02113.1 (Hypothetical protein); SDP02167.1 (Protein of unknown function); SDP02541.1 (Protein of unknown function) -> Mixed, incl. Protein of unknown function (DUF1302), and Photosynthesis system II assembly factor Ycf48/Hcf136-like domain
SDN81957.1 (Protein of unknown function); SDN81981.1 (Protein of unknown function); SDN82017.1 (Uncharacterized protein); SDN82045.1 (Hypothetical protein); SDN82587.1 (Protein of unknown function); SDO05812.1 (Protein of unknown function) -> Protein of unknown function (DUF1329), and Protein of unknown function (DUF1302)
SDN78252.1 (Protein of unknown function); SDN78283.1 (Protein of unknown function); SDP02099.1 (Uncharacterized protein); SDP02113.1 (Hypothetical protein); SDP02167.1 (Protein of unknown function); SDP02541.1 (Protein of unknown function) -> Mixed, incl. Sialidase superfamily, and AcrB/AcrD/AcrF family
SDN78021.1 (Predicted metal-dependent hydrolase, TIM-barrel fold); SDO06781.1 (Predicted oxidoreductase); SDO66730.1 (2,5-diketo-D-gluconate reductase B); SDO99868.1 (Predicted oxidoreductase); SDP20947.1 (Predicted oxidoreductase) -> Aldo/keto reductase family
SDN31849.1 (Uncharacterized protein); SDN31878.1 (Hypothetical protein); SDN82837.1 (Protein of unknown function); SDO16041.1 (Protein of unknown function); SDO16062.1 (Protein of unknown function) -> Protein of unknown function (DUF1329), and Photosynthesis system II assembly factor Ycf48/Hcf136-like domain
SDO69556.1 (Protein of unknown function); SDO69590.1 (Protein of unknown function); SDO69633.1 (Uncharacterized protein); SDO69665.1 (Hypothetical protein); SDP01582.1 (Protein of unknown function); SDP24304.1 (Protein of unknown function) -> Protein of unknown function (DUF1329), and Protein of unknown function (DUF1302)
SDN69875.1 (Uncharacterized conserved protein); SDN69901.1 (Phenol hydroxylase P5 protein); SDN69927.1 (Phenol hydroxylase P4 protein); SDN69952.1 (Phenol hydroxylase P3 protein); SDN69980.1 (Phenol hydroxylase P2 protein); SDN70018.1 (Phenol hydroxylase P1 protein); SDN70054.1 (Phenol hydroxylase P0 protein); SDN83458.1 (CBS domain-containing protein); SDN83486.1 (Uncharacterized conserved protein); SDN83505.1 (4-oxalocrotonate tautomerase); SDO68575.1 (Uncharacterized conserved protein) -> Toluene degradation, and Response to lipid
SDN69901.1 (Phenol hydroxylase P5 protein); SDN69927.1 (Phenol hydroxylase P4 protein); SDN69952.1 (Phenol hydroxylase P3 protein); SDN69980.1 (Phenol hydroxylase P2 protein); SDN70018.1 (Phenol hydroxylase P1 protein); SDN70054.1 (Phenol hydroxylase P0 protein) -> Methane/Phenol/Toluene Hydroxylase, and Toluene degradation
SDN19684.1 (Transporter, SSS family); SDN34409.1 (Alanine or glycine:cation symporter, AGCS family); SDN47058.1 (Hypothetical protein); SDN80256.1 (Choline/carnitine/betaine transport); SDN87900.1 (Choline/carnitine/betaine transport); dctA (Aerobic C4-dicarboxylate transport protein); SDN93967.1 (Betaine/carnitine transporter, BCCT family); sstT (Serine/threonine transporter); SDO37646.1 (H+/Cl-antiporter ClcA); SDO41845.1 (Branched-chain amino acid:cation transporter, LIVCS family); SDO41876.1 (Uncharacterized membrane protein); SDO57613.1 (Choline/glycine/proline betaine transport protein); SDO68319.1 (Uncharacterized damage-inducible protein DinB (forms a four-helix bund) -> Mixed, incl. BCCT transporter family, and Symport
SDN19684.1 (Transporter, SSS family); SDN34409.1 (Alanine or glycine:cation symporter, AGCS family); dctA (Aerobic C4-dicarboxylate transport protein); sstT (Serine/threonine transporter); SDO37646.1 (H+/Cl-antiporter ClcA); SDO41845.1 (Branched-chain amino acid:cation transporter, LIVCS family); SDO41876.1 (Uncharacterized membrane protein) -> Mixed, incl. Symport, and Anion channel activity
SDN47058.1 (Hypothetical protein); SDN80256.1 (Choline/carnitine/betaine transport); SDN87900.1 (Choline/carnitine/betaine transport); SDN93967.1 (Betaine/carnitine transporter, BCCT family); SDO57613.1 (Choline/glycine/proline betaine transport protein) -> BCCT transporter family
SDN09609.1 (DNA-binding transcriptional regulator, LysR family); SDN16133.1 (DNA-binding transcriptional regulator, LysR family); SDN18124.1 (DNA-binding transcriptional regulator, LysR family); SDN18378.1 (DNA-binding transcriptional regulator, LysR family); SDN19279.1 (DNA-binding transcriptional regulator, LysR family); SDN19386.1 (LysR family transcriptional regulator, carnitine catabolism transcript); SDN09530.1 (DNA-binding transcriptional regulator, LysR family); SDN30265.1 (DNA-binding transcriptional regulator, LysR family); SDN31071.1 (DNA-binding transcriptional regulator, LysR family); SDN53492.1 (DNA-binding transcriptional regulator, LysR family); SDN54443.1 (DNA-binding transcriptional regulator, LysR family); SDN65330.1 (DNA-binding transcriptional regulator, LysR family); SDN65647.1 (DNA-binding transcriptional regulator, LysR family); SDN61271.1 (DNA-binding transcriptional regulator, LysR family); SDN67065.1 (Aminoethylphosphonate catabolism associated LysR family transcriptiona); SDN67251.1 (DNA-binding transcriptional regulator, LysR family); SDN67583.1 (DNA-binding transcriptional regulator, LysR family); SDN68465.1 (DNA-binding transcriptional regulator, LysR family); SDN69517.1 (DNA-binding transcriptional regulator, LysR family); SDN70235.1 (LysR family transcriptional regulator, glycine cleavage system transcr); SDN62490.1 (Aminoethylphosphonate catabolism associated LysR family transcriptiona); SDN79411.1 (DNA-binding transcriptional regulator, LysR family); SDN80226.1 (DNA-binding transcriptional regulator, LysR family); SDN77406.1 (DNA-binding transcriptional regulator, LysR family); SDN92100.1 (DNA-binding transcriptional regulator, LysR family); SDN92540.1 (DNA-binding transcriptional regulator, LysR family); SDN94029.1 (LysR family transcriptional regulator, transcriptional activator for d); SDN94380.1 (DNA-binding transcriptional regulator, LysR family); SDN95971.1 (DNA-binding transcriptional regulator, LysR family); SDO04284.1 (DNA-binding transcriptional regulator, LysR family); SDO06505.1 (DNA-binding transcriptional regulator, LysR family); SDO06602.1 (DNA-binding transcriptional regulator, LysR family); SDO15986.1 (LysR family transcriptional regulator, pca operon transcriptional acti); SDO16463.1 (DNA-binding transcriptional regulator, LysR family); SDO18720.1 (DNA-binding transcriptional regulator, LysR family); SDO14229.1 (DNA-binding transcriptional regulator, LysR family); SDO26560.1 (Aminoethylphosphonate catabolism associated LysR family transcriptiona); SDO22857.1 (DNA-binding transcriptional regulator, LysR family); SDO27244.1 (DNA-binding transcriptional regulator, LysR family); SDO35074.1 (DNA-binding transcriptional regulator, LysR family); SDO31320.1 (DNA-binding transcriptional regulator, LysR family); SDO59483.1 (DNA-binding transcriptional regulator, LysR family); SDO60484.1 (DNA-binding transcriptional regulator, LysR family); SDO69815.1 (LysR family transcriptional regulator, glycine cleavage system transcr); SDO69937.1 (DNA-binding transcriptional regulator, LysR family); SDO65817.1 (DNA-binding transcriptional regulator, LysR family); SDO66654.1 (DNA-binding transcriptional regulator, LysR family); SDO73802.1 (DNA-binding transcriptional regulator, LysR family); SDO88244.1 (DNA-binding transcriptional regulator, LysR family); SDO86244.1 (DNA-binding transcriptional regulator, LysR family); SDO86543.1 (LysR family transcriptional regulator, glycine cleavage system transcr); SDO93461.1 (DNA-binding transcriptional regulator, LysR family); SDO96913.1 (DNA-binding transcriptional regulator, LysR family); SDP05965.1 (DNA-binding transcriptional regulator, LysR family); SDP07363.1 (DNA-binding transcriptional regulator, LysR family); SDP15095.1 (DNA-binding transcriptional regulator, LysR family) -> LysR, substrate-binding
